Glycine, serine and threonine metabolism - Pseudonocardia dioxanivorans
KEGG pathway pdx00260
Organism: Pseudonocardia dioxanivorans (Prokaryotes > Bacteria > Actinomycetota > Pseudonocardia)
Projected from a reference pathway through KEGG orthologs, so not all of it need apply to this organism.
Class: Metabolism > Amino acid metabolism

[Threonine biosynthesis, aspartate => homoserine => threonine (module M00018, complete in this genome)]
(1) L-Aspartate => 4-Phospho-L-aspartate. ATP + L-Aspartate <=> ADP + 4-Phospho-L-aspartate (R00480, EC 2.7.2.4). Catalysed by aspartate kinase: Psed_0362, Psed_3000.
(2) 4-Phospho-L-aspartate => L-Aspartate 4-semialdehyde. L-Aspartate 4-semialdehyde + Orthophosphate + NADP+ <=> 4-Phospho-L-aspartate + NADPH + H+ (R02291, EC 1.2.1.11). Catalysed by aspartate-semialdehyde dehydrogenase: Psed_0363.
(3) L-Aspartate 4-semialdehyde <=> L-Homoserine. L-Homoserine + NAD+ <=> L-Aspartate 4-semialdehyde + NADH + H+ (R01773, EC 1.1.1.3). Catalysed by homoserine dehydrogenase: Psed_1664. Alternatively: L-Homoserine + NADP+ <=> L-Aspartate 4-semialdehyde + NADPH + H+ (R01775, EC 1.1.1.3). Catalysed by homoserine dehydrogenase: Psed_1664.
(4) L-Homoserine => O-Phospho-L-homoserine. ATP + L-Homoserine <=> ADP + O-Phospho-L-homoserine (R01771, EC 2.7.1.39). Catalysed by homoserine kinase: Psed_1666.
(5) O-Phospho-L-homoserine => L-Threonine. O-Phospho-L-homoserine + H2O <=> L-Threonine + Orthophosphate (R01466, EC 4.2.3.1). Catalysed by threonine synthase: Psed_1665, Psed_2011.

[Ectoine biosynthesis, aspartate => ectoine (module M00033, complete in this genome)]
(1) L-Aspartate => 4-Phospho-L-aspartate. Reaction R00480 (Psed_0362, Psed_3000), as in step 1 of module M00018.
(2) 4-Phospho-L-aspartate => L-Aspartate 4-semialdehyde. Reaction R02291 (Psed_0363), as in step 2 of module M00018.
(3) L-Aspartate 4-semialdehyde => L-2,4-Diaminobutanoate. L-Glutamate + L-Aspartate 4-semialdehyde <=> 2-Oxoglutarate + L-2,4-Diaminobutanoate (R06977, EC 2.6.1.76). Catalysed by diaminobutyrate-2-oxoglutarate transaminase: Psed_5825.
(4) L-2,4-Diaminobutanoate => N(gamma)-Acetyldiaminobutyrate. L-2,4-Diaminobutanoate + Acetyl-CoA <=> N(gamma)-Acetyldiaminobutyrate + CoA (R06978, EC 2.3.1.178). Catalysed by L-2,4-diaminobutyric acid acetyltransferase: Psed_5826.
(5) N(gamma)-Acetyldiaminobutyrate => Ectoine. N(gamma)-Acetyldiaminobutyrate <=> H2O + Ectoine (R06979, EC 4.2.1.108). Catalysed by L-ectoine synthase: Psed_5824.

[Serine biosynthesis, glycerate-3P => serine (module M00020, complete in this genome)]
(1) 3-Phospho-D-glycerate <=> 3-Phosphonooxypyruvate. 3-Phospho-D-glycerate + NAD+ <=> 3-Phosphonooxypyruvate + NADH + H+ (R01513, EC 1.1.1.95). Catalysed by D-3-phosphoglycerate dehydrogenase / 2-oxoglutarate reductase: Psed_1825.
(2) 3-Phosphonooxypyruvate <=> O-Phospho-L-serine. O-Phospho-L-serine + 2-Oxoglutarate <=> 3-Phosphonooxypyruvate + L-Glutamate (R04173, EC 2.6.1.52). Catalysed by phosphoserine aminotransferase: Psed_0609.
(3) O-Phospho-L-serine => L-Serine. O-Phospho-L-serine + H2O <=> L-Serine + Orthophosphate (R00582, EC 3.1.3.3). Catalysed by phosphoserine phosphatase: Psed_1496, Psed_2172, Psed_2148.

[Glycine cleavage system (module M00621, complete in this genome)]
(1) Glycine + Lipoylprotein <=> [Protein]-S8-aminomethyldihydrolipoyllysine + CO2 (R03425, EC 1.4.4.2). Catalysed by glycine cleavage system P protein (glycine dehydrogenase): Psed_2553, Psed_3163.
(2) [Protein]-S8-aminomethyldihydrolipoyllysine + Tetrahydrofolate <=> Dihydrolipoylprotein + 5,10-Methylenetetrahydrofolate + Ammonia (R04125, EC 2.1.2.10). Catalysed by glycine cleavage system T protein (aminomethyltransferase): Psed_2552, Psed_3378.
(3) Dihydrolipoylprotein => Lipoylprotein. Dihydrolipoylprotein + NAD+ <=> Lipoylprotein + NADH + H+ (R03815, EC 1.8.1.4). Catalysed by dihydrolipoyl dehydrogenase: Psed_3308, Psed_4565.
(4) From the substrate of step 2: Glycine + Tetrahydrofolate => Ammonia + 5,10-Methylenetetrahydrofolate. Glycine + Tetrahydrofolate + NAD+ <=> 5,10-Methylenetetrahydrofolate + Ammonia + CO2 + NADH + H+ (R01221, EC 1.4.1.27). Catalysed by glycine cleavage system P protein (glycine dehydrogenase): Psed_2553, Psed_3163; dihydrolipoyl dehydrogenase: Psed_3308, Psed_4565; glycine cleavage system T protein (aminomethyltransferase): Psed_2552, Psed_3378; glycine cleavage system H protein: Psed_6230, Psed_2551, Psed_5580.

[Cysteine biosynthesis, homocysteine + serine => cysteine (module M00338, complete in this genome)]
(1) L-Serine + L-Homocysteine => L-Cystathionine. L-Serine + L-Homocysteine <=> L-Cystathionine + H2O (R01290, EC 4.2.1.22). Catalysed by cystathionine beta-synthase: Psed_0938, Psed_3099.
(2) L-Cystathionine <=> L-Cysteine. L-Cystathionine + H2O <=> L-Cysteine + Ammonia + 2-Oxobutanoate (R01001, EC 4.4.1.1). Catalysed by cystathionine gamma-lyase: Psed_1840.

[Betaine degradation, bacteria, betaine => pyruvate (module M00975, partly present)]
(1) Betaine => N,N-Dimethylglycine. Reaction R13016. No gene is listed for this step.
(2) N,N-Dimethylglycine => Sarcosine. Reaction R01564 or R01565 or R13028. No gene is listed for this step.
(3) Sarcosine => Glycine. Sarcosine + H2O + Oxygen <=> Glycine + Formaldehyde + Hydrogen peroxide (R00610, EC 1.5.3.1). Catalysed by sarcosine oxidase: Psed_2681, Psed_4925; sarcosine oxidase, subunit alpha: Psed_4920; sarcosine oxidase, subunit beta: Psed_4918; sarcosine oxidase, subunit delta: Psed_4919; sarcosine oxidase, subunit gamma: Psed_4921. Alternatively: Sarcosine + Tetrahydrofolate + Oxygen <=> Glycine + 5,10-Methylenetetrahydrofolate + Hydrogen peroxide (R12967, EC 1.5.3.24). Catalysed by sarcosine oxidase, subunit alpha: Psed_4920; sarcosine oxidase, subunit beta: Psed_4918; sarcosine oxidase, subunit delta: Psed_4919; sarcosine oxidase, subunit gamma: Psed_4921.
(4) Glycine <=> L-Serine. 5,10-Methylenetetrahydrofolate + Glycine + H2O <=> Tetrahydrofolate + L-Serine (R00945, EC 2.1.2.1). Catalysed by glycine hydroxymethyltransferase: Psed_1674, Psed_2550.
(5) L-Serine => Pyruvate. L-Serine <=> Pyruvate + Ammonia (R00220, EC 4.3.1.17, 4.3.1.19). Catalysed by L-serine dehydratase: Psed_2549; threonine dehydratase: Psed_6229, Psed_5217, Psed_0941.

[Further reactions]
  Ectoine => 5-Hydroxyectoine. Ectoine + 2-Oxoglutarate + Oxygen <=> 5-Hydroxyectoine + Succinate + CO2 (R08050, EC 1.14.11.55). Catalysed by ectoine hydroxylase: Psed_5823.
  L-Threonine <=> Glycine. L-Threonine <=> Glycine + Acetaldehyde (R00751, EC 4.1.2.48). Catalysed by threonine aldolase: Psed_0425.
  Aminoacetone => Methylglyoxal. Aminoacetone + H2O + Oxygen <=> Methylglyoxal + Ammonia + Hydrogen peroxide (R02529, EC 1.4.3.21). Catalysed by primary-amine oxidase: Psed_6426, Psed_3749.
  Glycine <=> Glyoxylate. Glycine + 2-Oxoglutarate <=> Glyoxylate + L-Glutamate (R00372, EC 2.6.1.44). Catalysed by alanine-glyoxylate transaminase / serine-glyoxylate transaminase / serine-pyruvate transaminase: Psed_1785.
  Glycine <=> L-Allothreonine. L-Allothreonine <=> Glycine + Acetaldehyde (R06171, EC 4.1.2.48). Catalysed by threonine aldolase: Psed_0425.
  L-Threonine => 2-Oxobutanoate. L-Threonine <=> 2-Oxobutanoate + Ammonia (R00996, EC 4.3.1.19). Catalysed by threonine dehydratase: Psed_6229, Psed_5217, Psed_0941.
  L-Serine <=> Hydroxypyruvate. L-Serine + Pyruvate <=> Hydroxypyruvate + L-Alanine (R00585, EC 2.6.1.51). Catalysed by alanine-glyoxylate transaminase / serine-glyoxylate transaminase / serine-pyruvate transaminase: Psed_1785.
  L-Serine <=> Glycine. L-Serine + Glyoxylate <=> Hydroxypyruvate + Glycine (R00588, EC 2.6.1.45). Catalysed by alanine-glyoxylate transaminase / serine-glyoxylate transaminase / serine-pyruvate transaminase: Psed_1785.
  L-Serine => L-Cysteine. L-Serine + Hydrogen sulfide <=> L-Cysteine + H2O (R00891, EC 4.2.1.22). Catalysed by cystathionine beta-synthase: Psed_0938, Psed_3099.
  L-Serine => Phosphatidylserine. CDP-diacylglycerol + L-Serine <=> CMP + Phosphatidylserine (R01800, EC 2.7.8.8). Catalysed by CDP-diacylglycerol---serine O-phosphatidyltransferase: Psed_5712.
  L-Serine => L-Tryptophan. L-Serine + Indoleglycerol phosphate <=> L-Tryptophan + D-Glyceraldehyde 3-phosphate + H2O (R02722, EC 4.2.1.20). Catalysed by tryptophan synthase alpha chain: Psed_2866; tryptophan synthase beta chain: Psed_2865.
  D-Glycerate => 2-Phospho-D-glycerate. D-Glycerate + ATP <=> 2-Phospho-D-glycerate + ADP (R08572, EC 2.7.1.165). Catalysed by glycerate 2-kinase: Psed_4556, Psed_3891.
  2-Phospho-D-glycerate <=> 3-Phospho-D-glycerate (R01518, EC 5.4.2.11, 5.4.2.12). Catalysed by 2,3-bisphosphoglycerate-dependent phosphoglycerate mutase: Psed_5640; 2,3-bisphosphoglycerate-independent phosphoglycerate mutase: Psed_6291.

[Modules complete in this genome]
  Serine biosynthesis, glycerate-3P => serine (M00020)
  Ectoine biosynthesis, aspartate => ectoine (M00033)
  Cysteine biosynthesis, homocysteine + serine => cysteine (M00338)
  Threonine biosynthesis, aspartate => homoserine => threonine (M00018)
  Glycine cleavage system (M00621)
